# Protein biosynthesis > cytosolic ribosome > large subunit (LSU) > LSU proteome component > RPP3 component

Organism: Arabidopsis thaliana
Source: MapMan bin assignment (Mercator4 X4, Ensembl Plants 39)

Genes assigned to this bin (2):
- AT4G25890 (60S acidic ribosomal protein family)
- AT5G57290 (60S acidic ribosomal protein family)

Identifier: 17.1.1.1.48
Parent bin: Protein biosynthesis > cytosolic ribosome > large subunit (LSU) > LSU proteome component
